Tricarboxylic acid cycle in Paenibacillus rhizophilus

Class: Carbohydrate metabolism. Proteins placed by automatic annotation (unreviewed entries).

Sub-pathway: (S)-malate from fumarate
Step 1 of 1: fumarate hydratase (EC 4.2.1.2). Genes: fumC (EH198_07060, A0A3N9P940)
  (S)-malate = fumarate + H2O [RHEA:12460]

Sub-pathway: oxaloacetate from (S)-malate (quinone route)
Step 1 of 1: malate dehydrogenase (quinone) (EC 1.1.5.4). Genes: mqo (EH198_23905, A0A3N9NWZ2)
  (S)-malate + a quinone = a quinol + oxaloacetate [RHEA:46012]

Sub-pathway: isocitrate from oxaloacetate
Step 1 of 2: citrate synthase (unknown stereospecificity) (EC 2.3.3.16); citrate (Si)-synthase (EC 2.3.3.1). Genes: citZ (EH198_05940, A0A3N9PAD8)
  oxaloacetate + acetyl-CoA + H2O = citrate + CoA + H(+) [RHEA:16845]
Step 2 of 2: aconitate hydratase (EC 4.2.1.3). Genes: acnA (EH198_20715, A0A3N9P0N1)
  citrate = D-threo-isocitrate [RHEA:10336]

Sub-pathway: succinate from succinyl-CoA (ligase route)
Step 1 of 1: succinate--CoA ligase (ADP-forming) (EC 6.2.1.5); succinate--CoA ligase (GDP-forming) (EC 6.2.1.4). Genes: sucD (EH198_01430, A0A3N9PCZ7), sucC (EH198_01425, A0A3N9Q6I5)
  succinate + ATP + CoA = succinyl-CoA + ADP + phosphate [RHEA:17661]
  GTP + succinate + CoA = succinyl-CoA + GDP + phosphate [RHEA:22120]
